# RrC2249_p4 targets

Organism: Raphanus raphanistrum
Source: PlantRegMap
Method: promoter scan with the factor's binding motif, no further support

Genes with the motif in their promoter (713):
RrC10032_p1, RrC1005_p4, RrC10094_p1, RrC10310_p1, RrC10330_p1, RrC1033_p5, RrC10420_p1, RrC1043_p1, RrC10449_p1, RrC10483_p1, RrC10562_p1, RrC10564_p1, RrC10591_p1, RrC10700_p2, RrC10727_p1, RrC10750_p1, RrC1078_p9, RrC10797_p3, RrC107_p3, RrC107_p5, RrC10824_p1, RrC10882_p2, RrC1095_p9, RrC1096_p5, RrC109_p4,
RrC1106_p6, RrC1118_p6, RrC1122_p5, RrC11247_p1, RrC11275_p1, RrC11310_p1, RrC11347_p2, RrC1136_p9, RrC1149_p4, RrC1151_p3, RrC11524_p2, RrC11574_p3, RrC1162_p4, RrC11689_p1, RrC11691_p1, RrC11712_p1, RrC11712_p2, RrC11872_p2, RrC11907_p1, RrC1191_p1, RrC1191_p2, RrC11941_p2, RrC11946_p1, RrC11961_p2, RrC12028_p2,
RrC121_p6, RrC12210_p1, RrC12240_p1, RrC12292_p1, RrC1231_p2, RrC12379_p1, RrC12416_p1, RrC12480_p1, RrC124_p7, RrC12528_p1, RrC1253_p2, RrC12598_p2, RrC12626_p2, RrC1267_p5, RrC1267_p6, RrC12691_p2, RrC1272_p4, RrC1275_p1, RrC12803_p1, RrC1280_p5, RrC1281_p4, RrC1288_p3, RrC1289_p2, RrC128_p4, RrC12902_p2,
RrC12943_p1, RrC13029_p1, RrC1303_p4, RrC13042_p1, RrC1305_p2, RrC1305_p4, RrC1308_p2, RrC13113_p1, RrC13198_p1, RrC1325_p6, RrC13310_p3, RrC1340_p3, RrC13472_p3, RrC1353_p3, RrC13625_p1, RrC13653_p2, RrC1369_p2, RrC1377_p1, RrC13815_p1, RrC13825_p2, RrC13835_p1, RrC1384_p2, RrC1389_p5, RrC13950_p1, RrC14447_p2,
RrC14485_p1, RrC14487_p1, RrC14523_p1, RrC14540_p1, RrC1458_p2, RrC1484_p4, RrC14889_p2, RrC149_p5, RrC14_p16, RrC15052_p1, RrC1505_p3, RrC1508_p2, RrC1508_p3, RrC15138_p1, RrC1513_p3, RrC15195_p2, RrC1519_p3, RrC1519_p5, RrC1520_p6, RrC1520_p7, RrC15322_p1, RrC15342_p1, RrC1541_p5, RrC15460_p1, RrC1554_p5,
RrC15620_p1, RrC15633_p1, RrC1571_p1, RrC15733_p1, RrC1575_p6, RrC15769_p2, RrC1576_p1, RrC15860_p2, RrC15869_p1, RrC15939_p1, RrC1594_p2, RrC1600_p3, RrC1602_p3, RrC16244_p1, RrC16275_p1, RrC16398_p1, RrC1647_p2, RrC16543_p1, RrC1658_p2, RrC1661_p3, RrC1668_p3, RrC16717_p2, RrC16729_p1, RrC1682_p3, RrC16857_p1,
RrC168_p7, RrC168_p8, RrC17042_p1, RrC1708_p2, RrC170_p12, RrC17138_p1, RrC17138_p2, RrC17148_p1, RrC1719_p7, RrC171_p10, RrC17242_p2, RrC17325_p3, RrC17479_p2, RrC17480_p2, RrC17502_p1, RrC1754_p2, RrC1755_p5, RrC17618_p1, RrC17668_p2, RrC1768_p3, RrC17714_p2, RrC17805_p1, RrC1789_p4, RrC17925_p1, RrC1794_p4,
RrC1801_p2, RrC1801_p4, RrC1804_p2, RrC1804_p7, RrC18086_p1, RrC1814_p4, RrC18161_p1, RrC1823_p5, RrC18258_p2, RrC1830_p2, RrC18400_p2, RrC1842_p3, RrC1850_p2, RrC18516_p1, RrC1865_p5, RrC18663_p1, RrC18699_p1, RrC1876_p3, RrC1878_p4, RrC18792_p1, RrC18821_p1, RrC1886_p3, RrC18965_p1, RrC1904_p2, RrC190_p9,
RrC19125_p2, RrC1913_p3, RrC19407_p1, RrC19434_p1, RrC1950_p6, RrC1963_p5, RrC19701_p1, RrC1980_p3, RrC19869_p1, RrC1993_p2, RrC1997_p1, RrC1_p27, RrC20073_p1, RrC200_p9, RrC2014_p3, RrC20276_p1, RrC20417_p1, RrC2041_p5, RrC20498_p1, RrC2050_p2, RrC20521_p2, RrC20636_p1, RrC206_p5, RrC2083_p1, RrC20860_p1,
RrC2090_p2, RrC20927_p1, RrC2096_p6, RrC2098_p2, RrC21110_p1, RrC21228_p1, RrC2132_p1, RrC21342_p2, RrC21409_p1, RrC21508_p1, RrC217_p8, RrC21822_p1, RrC21884_p1, RrC218_p9, RrC21_p7, RrC22041_p1, RrC2211_p1, RrC2214_p6, RrC22238_p1, RrC22289_p2, RrC22295_p1, RrC222_p8, RrC22334_p1, RrC2234_p3, RrC2236_p1,
RrC2246_p2, RrC224_p1, RrC22524_p1, RrC22538_p1, RrC2253_p1, RrC2257_p4, RrC2266_p2, RrC22671_p1, RrC22672_p1, RrC22676_p1, RrC2269_p2, RrC22755_p1, RrC22809_p1, RrC22859_p1, RrC2286_p1, RrC2290_p5, RrC2292_p5, RrC22936_p1, RrC2297_p3, RrC2313_p3, RrC2329_p1, RrC23307_p1, RrC2342_p2, RrC23439_p2, RrC23513_p1,
RrC2358_p2, RrC23671_p1, RrC236_p9, RrC23797_p2, RrC23831_p1, RrC23937_p1, RrC2395_p3, RrC2403_p1, RrC2413_p3, RrC2428_p1, RrC2440_p1, RrC2448_p1, RrC2456_p5, RrC24652_p1, RrC24733_p1, RrC24735_p1, RrC24755_p1, RrC24910_p1, RrC2500_p5, RrC25040_p1, RrC25103_p1, RrC2530_p3, RrC2545_p3, RrC2548_p2, RrC256_p7,
RrC25764_p1, RrC2597_p2, RrC25_p1, RrC262_p4, RrC2636_p2, RrC2644_p1, RrC2657_p1, RrC26601_p1, RrC26696_p1, RrC26753_p1, RrC267_p4, RrC2681_p4, RrC2682_p2, RrC2701_p4, RrC27044_p1, RrC270_p2, RrC27142_p1, RrC2719_p3, RrC27266_p1, RrC27543_p1, RrC2773_p7, RrC2778_p1, RrC2779_p2, RrC2783_p2, RrC2783_p3,
RrC27869_p1, RrC2802_p1, RrC2803_p2, RrC2805_p1, RrC28167_p1, RrC28326_p1, RrC28757_p1, RrC2883_p3, RrC288_p3, RrC288_p4, RrC2894_p2, RrC2903_p4, RrC29163_p1, RrC2936_p4, RrC29517_p1, RrC2983_p2, RrC3009_p1, RrC3014_p1, RrC30180_p1, RrC303_p8, RrC304_p4, RrC3050_p4, RrC3057_p1, RrC3058_p4, RrC3072_p3,
RrC3072_p4, RrC3080_p1, RrC308_p3, RrC31336_p1, RrC3164_p1, RrC3180_p3, RrC3191_p2, RrC32007_p1, RrC32048_p1, RrC32128_p1, RrC3223_p3, RrC32290_p1, RrC3233_p1, RrC3245_p4, RrC324_p3, RrC3253_p2, RrC32562_p1, RrC3260_p1, RrC3285_p1, RrC3296_p2, RrC32_p10, RrC32_p2, RrC3301_p2, RrC332_p2, RrC3338_p1,
RrC33578_p1, RrC335_p7, RrC3375_p2, RrC3382_p2, RrC3443_p3, RrC3444_p3, RrC344_p6, RrC34763_p1, RrC3504_p3, RrC3513_p3, RrC35363_p1, RrC3544_p1, RrC35483_p1, RrC35582_p1, RrC35594_p1, RrC3596_p2, RrC36415_p1, RrC3648_p1, RrC365_p11, RrC36_p3, RrC3712_p2, RrC37333_p1, RrC3751_p3, RrC37525_p1, RrC3754_p2,
RrC3755_p3, RrC376_p5, RrC376_p9, RrC37919_p1, RrC3796_p1, RrC379_p5, RrC3806_p3, RrC3847_p4, RrC3867_p2, RrC3871_p2, RrC3875_p1, RrC3877_p4, RrC3899_p3, RrC3903_p3, RrC3912_p2, RrC391_p3, RrC394_p2, RrC394_p6, RrC396_p8, RrC3982_p3, RrC3995_p3, RrC4007_p3, RrC4023_p3, RrC407_p9, RrC4126_p2,
RrC4130_p3, RrC413_p11, RrC41537_p1, RrC418_p8, RrC4196_p2, RrC41_p1, RrC4218_p2, RrC4218_p3, RrC425_p6, RrC4270_p2, RrC43069_p1, RrC4321_p3, RrC4324_p2, RrC4350_p1, RrC435_p5, RrC4395_p4, RrC4417_p1, RrC441_p2, RrC4431_p2, RrC4435_p2, RrC44558_p1, RrC4474_p2, RrC4474_p3, RrC4505_p2, RrC4505_p3,
RrC450_p5, RrC4529_p2, RrC4539_p3, RrC4567_p2, RrC4573_p1, RrC46136_p1, RrC46138_p1, RrC4617_p1, RrC4621_p1, RrC4628_p2, RrC4638_p1, RrC463_p10, RrC4644_p1, RrC464_p3, RrC4650_p2, RrC465_p2, RrC4666_p1, RrC4666_p3, RrC466_p3, RrC467_p4, RrC4700_p1, RrC4712_p2, RrC4728_p1, RrC472_p2, RrC4732_p1,
RrC475_p4, RrC4766_p2, RrC4766_p5, RrC477_p1, RrC4794_p1, RrC4812_p3, RrC481_p1, RrC4826_p1, RrC4911_p2, RrC4917_p3, RrC4934_p3, RrC4987_p1, RrC4987_p2, RrC5019_p1, RrC5027_p3, RrC5054_p1, RrC5080_p3, RrC509_p1, RrC509_p6, RrC50_p1, RrC50_p5, RrC50_p9, RrC5125_p2, RrC5127_p3, RrC512_p2,
RrC515_p1, RrC5161_p2, RrC516_p3, RrC5208_p2, RrC524_p5, RrC524_p6, RrC525_p4, RrC525_p5, RrC5294_p2, RrC530_p12, RrC5312_p1, RrC5327_p2, RrC53696_p1, RrC538_p6, RrC538_p7, RrC539_p7, RrC54072_p1, RrC54231_p1, RrC5423_p2, RrC545_p3, RrC5475_p5, RrC55131_p1, RrC5519_p1, RrC5540_p2, RrC559_p4,
RrC561_p5, RrC563_p4, RrC5640_p1, RrC5646_p1, RrC56_p2, RrC56_p3, RrC57377_p1, RrC5764_p1, RrC5775_p2, RrC5777_p4, RrC5798_p1, RrC580_p2, RrC584_p8, RrC5894_p2, RrC590_p9, RrC5927_p3, RrC5927_p4, RrC5942_p4, RrC5971_p1, RrC597_p6, RrC59_p6, RrC6004_p2, RrC6005_p1, RrC6032_p1, RrC6044_p4,
RrC6082_p2, RrC6121_p1, RrC6123_p2, RrC612_p3, RrC6136_p1, RrC613_p2, RrC614_p4, RrC616_p4, RrC6180_p4, RrC618_p5, RrC6194_p2, RrC6244_p2, RrC6248_p2, RrC6284_p2, RrC62_p8, RrC6324_p5, RrC632_p10, RrC6340_p2, RrC6347_p1, RrC638_p3, RrC63_p3, RrC6410_p2, RrC64262_p1, RrC6428_p1, RrC6453_p2,
RrC645_p10, RrC6471_p2, RrC6508_p1, RrC6546_p2, RrC6577_p2, RrC6596_p2, RrC6637_p2, RrC6655_p3, RrC6706_p2, RrC6715_p1, RrC6716_p2, RrC6726_p1, RrC6734_p1, RrC6817_p2, RrC6824_p3, RrC6826_p2, RrC6861_p4, RrC6886_p2, RrC6898_p2, RrC6966_p2, RrC6_p2, RrC700_p6, RrC7044_p2, RrC705_p2, RrC7072_p1,
RrC7100_p1, RrC7139_p1, RrC7144_p1, RrC7173_p3, RrC719_p3, RrC721_p4, RrC7248_p2, RrC724_p3, RrC72_p4, RrC7309_p3, RrC7315_p1, RrC7320_p1, RrC7328_p2, RrC7382_p1, RrC7404_p2, RrC742_p1, RrC7443_p1, RrC7460_p2, RrC7460_p4, RrC7470_p1, RrC7483_p1, RrC748_p4, RrC7510_p1, RrC7563_p1, RrC7580_p2,
RrC7604_p3, RrC761_p1, RrC761_p2, RrC7625_p1, RrC7650_p2, RrC7666_p1, RrC776_p2, RrC7780_p4, RrC7793_p1, RrC7812_p2, RrC7816_p1, RrC784_p2, RrC7892_p2, RrC7925_p1, RrC792_p4, RrC793_p4, RrC7945_p2, RrC795_p3, RrC796_p1, RrC79_p10, RrC79_p2, RrC8051_p1, RrC8079_p2, RrC80_p1, RrC815_p6,
RrC8163_p2, RrC816_p4, RrC816_p5, RrC8174_p1, RrC8312_p1, RrC8348_p1, RrC8351_p1, RrC8351_p2, RrC8386_p2, RrC8417_p1, RrC841_p3, RrC841_p5, RrC847_p2, RrC847_p6, RrC8501_p1, RrC8506_p3, RrC8547_p4, RrC861_p3, RrC8633_p2, RrC8682_p1, RrC86_p4, RrC86_p5, RrC8727_p1, RrC8731_p2, RrC8732_p2,
RrC874_p2, RrC8903_p1, RrC8998_p1, RrC89_p2, RrC8_p10, RrC8_p7, RrC9018_p1, RrC901_p4, RrC9036_p1, RrC908_p10, RrC9095_p1, RrC91_p6, RrC9331_p1, RrC9334_p2, RrC935_p3, RrC9374_p1, RrC941_p5, RrC944_p7, RrC9473_p3, RrC9477_p3, RrC947_p6, RrC950_p4, RrC951_p7, RrC9528_p1, RrC9601_p1,
RrC9687_p2, RrC9691_p2, RrC976_p2, RrC976_p3, RrC976_p4, RrC976_p6, RrC9781_p2, RrC9847_p6, RrC9900_p1, RrC990_p5, RrC9917_p1, RrC9957_p1, RrC9957_p2
